Organism: Saccharobesus litoralis. Proteins placed by automatic annotation (unreviewed entries).

Sub-pathway: GMP from XMP (L-Gln route)
Step 1 of 1: GMP synthase (glutamine-hydrolyzing) (EC 6.3.5.2). Genes: guaA (C2869_14825, A0A2S0VXY1)
  XMP + L-glutamine + ATP + H2O = GMP + L-glutamate + AMP + diphosphate + 2 H(+) [RHEA:11680]

Pathway: GMP biosynthesis (purine metabolism) in Saccharobesus litoralis.
